Menaquinone biosynthesis in Legionella bozemanae

Class: Quinol/quinone metabolism. Proteins placed by automatic annotation (unreviewed entries).

Sub-pathway: menaquinol from 1,4-dihydroxy-2-naphthoate
Step 2 of 2: demethylmenaquinone methyltransferase (EC 2.1.1.163); 2-methoxy-6-polyprenyl-1,4-benzoquinol methylase (EC 2.1.1.201). Genes: ubiE (Lboz_0808, A0A0W0RWN8)
  a 2-demethylmenaquinol + S-adenosyl-L-methionine = a menaquinol + S-adenosyl-L-homocysteine + H(+) [RHEA:42640]
  a 2-methoxy-6-(all-trans-polyprenyl)benzene-1,4-diol + S-adenosyl-L-methionine = a 5-methoxy-2-methyl-3-(all-trans-polyprenyl)benzene-1,4-diol + S-adenosyl-L-homocysteine + H(+) [RHEA:28286]
